Organism: Lupinus albus
Source: MapMan bin assignment (PLAZA 5.0)

Genes assigned to this bin (2):
- Lalb_Chr11g0072011
- Lalb_Chr23g0275171

MapMan bin: Multi-process regulation > circadian clock system > light-dependent circadian clock regulator (XCT)
Identifier: 27.1.9
Parent bin: Multi-process regulation > circadian clock system
